# Bacterial secretion system - Variovorax sp. PMC12
KEGG pathway vam03070
Organism: Variovorax sp. PMC12 (Prokaryotes > Bacteria > Betaproteobacteria > Variovorax)
Genes are placed on KEGG's reference pathway by orthology. The organism may not use every step.
Class: Environmental Information Processing > Membrane transport

## Genes
* C4F17_03680: transporter [K12340]
* C4F17_10055: channel protein TolC [K12340]
* gspD (C4F17_13790): type II secretion system protein GspD [K02453]
* gspF (C4F17_13800): type II secretion system protein GspF [K02455]
* gspG (C4F17_13750): type II secretion system protein GspG [K02456]
* gspH (C4F17_13755): type II secretion system protein GspH [K02457]
* gspI (C4F17_13760): type II secretion system protein GspI [K02458]
* C4F17_13765: general secretion pathway protein J [K02459]
* C4F17_13770: general secretion pathway protein GspK [K02460]
* C4F17_13775: general secretion pathway protein GspL [K02461]
* C4F17_13780: general secretion pathway protein GspM [K02462]
* C4F17_12740: type II/IV secretion system protein [K02454; EC 7.4.2.8]
* C4F17_13795: type II secretion system protein GspE [K02454; EC 7.4.2.8]
* secD (C4F17_20060): protein translocase subunit SecD [K03072]
* C4F17_20065: protein translocase subunit SecF [K03074]
* C4F17_15810: preprotein translocase subunit SecE [K03073]
* C4F17_08885: preprotein translocase subunit SecG [K03075]
* C4F17_20445: preprotein translocase subunit SecY [K03076]
* C4F17_20055: preprotein translocase subunit YajC [K03210]
* C4F17_19085: membrane protein insertase YidC [K03217]
* C4F17_24725: preprotein translocase subunit SecA [K03070; EC 7.4.2.8]
* C4F17_23845: signal recognition particle-docking protein FtsY [K03110]
* C4F17_25110: protein-export chaperone SecB [K03071]
* C4F17_14370: signal recognition particle protein [K03106; EC 3.6.5.4]
* C4F17_13170: twin-arginine translocase subunit TatA [K03116]
* tatB (C4F17_13165): twin-arginine translocase subunit TatB [K03117]
* tatC (C4F17_13160): twin-arginine translocase subunit TatC [K03118]
* C4F17_01020: type VI secretion system tip protein VgrG [K11904]
* C4F17_04980: type VI secretion system tip protein VgrG [K11904]
* C4F17_16035: type VI secretion system tip protein VgrG [K11904]
* C4F17_16060: type VI secretion system tip protein VgrG [K11904]
* C4F17_17820: type VI secretion system tip protein VgrG [K11904]
* C4F17_26365: type VI secretion system tip protein VgrG [K11904]
* C4F17_27275: type VI secretion system tip protein VgrG [K11904]
* C4F17_15980: Hcp1 family type VI secretion system effector [K11903]
* C4F17_17855: Hcp1 family type VI secretion system effector [K11903]
* C4F17_26360: Hcp1 family type VI secretion system effector [K11903]
* C4F17_27300: Hcp1 family type VI secretion system effector [K11903]
* tssJ (C4F17_15960): type VI secretion system lipoprotein TssJ [K11906]
* tssJ (C4F17_17775): type VI secretion system lipoprotein TssJ [K11906]
* icmF (C4F17_16130): type VI secretion system membrane subunit TssM [K11891]
* icmF (C4F17_17760): type VI secretion system membrane subunit TssM [K11891]
* C4F17_27220: type VI secretion protein IcmF [K11891]
* tssL (C4F17_16135): type VI secretion system protein TssL [K11892]
* tssL (C4F17_17765): type VI secretion system protein TssL [K11892]
* C4F17_27225: DotU family type IV/VI secretion system protein [K11892]
* clpV (C4F17_16065): type VI secretion system ATPase TssH [K11907]
* clpV (C4F17_17825): type VI secretion system ATPase TssH [K11907]
* clpV (C4F17_27280): type VI secretion system ATPase TssH [K11907]
